Biotin metabolism - Phytophthora sojae
KEGG pathway psoj00780
Organism: Phytophthora sojae (Eukaryotes > Protists > Stramenopiles > Oomycetes)
Genes are placed on KEGG's reference pathway by orthology. The organism may not use every step.
Class: Metabolism > Metabolism of cofactors and vitamins

Biotin (vitamin H or vitamin B7) is the essential cofactor of biotin-dependent carboxylases, such as pyruvate carboxylase and acetyl-CoA carboxylase. Mammals cannot synthesize biotin, while in bacteria, fungi, and plants it is synthesized from pimelate thioester through different pathways. In E. coli and many organisms, pimelate thioester is derived from malonyl-ACP. The pathway starts with the methylation to malonyl-ACP methyl ester, followed by the fatty acid chain elongation cycle to form pimeloyl-ACP methyl ester, which is then demethylated to form pimeloyl-ACP. Pimeloyl-ACP is converted to biotin through the final four steps in the biotin bicyclic ring assembly, which are conserved among biotin-producing organisms. In B. subtilis, biotin is derived from pimeloyl-ACP formed by oxidative cleavage of long-chain acyl-ACPs. Some bacteria synthesize biotin from pimeloyl-CoA derived from pimelate. Biotin is covalently attached to biotin-dependent carboxylase by biotin protein ligase, also known as holocarboxylase synthase in mammals, to form an active holocarboxylase. After degradation of the biotinylated carboxylase into biocytin, it is further degraded by biotinidase to release free biotin, which is recycled in holocarboxylase synthesis. Biotin is catabolized by beta-oxidation of the valeric acid side chain or oxidation of sulfur in the heterocyclic ring.

Biotin biosynthesis, pimeloyl-ACP/CoA => biotin (module M00123, complete in this genome)
1. Pimeloyl-[acyl-carrier protein] => 8-Amino-7-oxononanoate. Pimeloyl-[acyl-carrier protein] + L-Alanine <=> 8-Amino-7-oxononanoate + Acyl-carrier protein + CO2 (R10124, EC 2.3.1.47). Catalysed by 8-amino-7-oxononanoate synthase: PHYSODRAFT_249080.
2. New starting compound: Pimeloyl-CoA => 8-Amino-7-oxononanoate. Pimeloyl-CoA + L-Alanine <=> 8-Amino-7-oxononanoate + CoA + CO2 (R03210, EC 2.3.1.47). Catalysed by 8-amino-7-oxononanoate synthase: PHYSODRAFT_249080.
3. 8-Amino-7-oxononanoate => 7,8-Diaminononanoate. S-Adenosyl-L-methionine + 8-Amino-7-oxononanoate <=> S-Adenosyl-4-methylthio-2-oxobutanoate + 7,8-Diaminononanoate (R03231, EC 2.6.1.62). Catalysed by bifunctional dethiobiotin synthetase / spermidine---8-amino-7-oxononanoate transaminase: PHYSODRAFT_258968.
4. 7,8-Diaminononanoate => Dethiobiotin. ATP + 7,8-Diaminononanoate + CO2 <=> ADP + Orthophosphate + Dethiobiotin (R03182, EC 6.3.3.3). Catalysed by bifunctional dethiobiotin synthetase / spermidine---8-amino-7-oxononanoate transaminase: PHYSODRAFT_258968.
5. Dethiobiotin => Biotin. Dethiobiotin + Sulfur donor + 2 S-Adenosyl-L-methionine + 2 e- + 2 H+ <=> Biotin + 2 L-Methionine + 2 5'-Deoxyadenosine (R01078, EC 2.8.1.6). Catalysed by biotin synthase: PHYSODRAFT_340219, PHYSODRAFT_526228.

Further reactions
* Malonyl-[acp] methyl ester => 3-Ketoglutaryl-[acp] methyl ester. Malonyl-[acp] methyl ester + Malonyl-[acyl-carrier protein] <=> 3-Ketoglutaryl-[acp] methyl ester + CO2 + Acyl-carrier protein (R10115, EC 2.3.1.179). Catalysed by 3-oxoacyl-[acyl-carrier-protein] synthase II: PHYSODRAFT_351670, PHYSODRAFT_508261.
* Glutaryl-[acp] methyl ester => 3-Ketopimeloyl-[acp] methyl ester. Glutaryl-[acp] methyl ester + Malonyl-[acyl-carrier protein] <=> 3-Ketopimeloyl-[acp] methyl ester + CO2 + Acyl-carrier protein (R10119, EC 2.3.1.179). Catalysed by 3-oxoacyl-[acyl-carrier-protein] synthase II: PHYSODRAFT_351670, PHYSODRAFT_508261.
* 8-Amino-7-(carboxyamino)nonanoate => Dethiobiotin. 8-Amino-7-(carboxyamino)nonanoate + ATP <=> Dethiobiotin + ADP + Orthophosphate (R12934, EC 6.3.3.3). Catalysed by bifunctional dethiobiotin synthetase / spermidine---8-amino-7-oxononanoate transaminase: PHYSODRAFT_258968.
* 8-Amino-7-oxononanoate => 7,8-Diaminononanoate. Spermidine + 8-Amino-7-oxononanoate <=> N-(3-Aminopropyl)-4-aminobutanal + 7,8-Diaminononanoate (R13517, EC 2.6.1.127). Catalysed by bifunctional dethiobiotin synthetase / spermidine---8-amino-7-oxononanoate transaminase: PHYSODRAFT_258968.
* Biotin => Biotinyl-5'-AMP. ATP + Biotin <=> Diphosphate + Biotinyl-5'-AMP (R01074, EC 6.3.4.10, 6.3.4.11, 6.3.4.15, 6.3.4.9). Catalysed by biotin---protein ligase: PHYSODRAFT_486526.
* Biotinyl-5'-AMP => Holo-[carboxylase]. Biotinyl-5'-AMP + Apo-[carboxylase] <=> AMP + Holo-[carboxylase] (R05145, EC 6.3.4.10, 6.3.4.11, 6.3.4.15, 6.3.4.9). Catalysed by biotin---protein ligase: PHYSODRAFT_486526.

Modules complete in this genome
* Biotin biosynthesis, pimeloyl-ACP/CoA => biotin (M00123)
